Organism: Phaeodactylum tricornutum CCAP 1055/1. Proteins placed by automatic annotation (unreviewed entries).

Sub-pathway: L-cysteine from L-homocysteine and L-serine
Step 1 of 2: cystathionine beta-synthase (EC 4.2.1.22). Genes: Cbs (PHATRDRAFT_42003, B7G0B1)
  L-homocysteine + L-serine = L,L-cystathionine + H2O [RHEA:10112]

Not placed at a step:
Other members. Genes: PHATR_46665 (B5Y3D7)

Pathway: L-cysteine biosynthesis (amino-acid biosynthesis) in Phaeodactylum tricornutum CCAP 1055/1.
